Organism: Thermotoga maritima MSB8. Proteins placed by automatic annotation (unreviewed entries).

Sub-pathway: L-proline from L-glutamate 5-semialdehyde
Step 1 of 1: pyrroline-5-carboxylate reductase (EC 1.5.1.2). Genes: proC (TM_0578, Q9WZ47)
  L-proline + NAD(+) = (S)-1-pyrroline-5-carboxylate + NADH + 2 H(+) [RHEA:14105]
  L-proline + NADP(+) = (S)-1-pyrroline-5-carboxylate + NADPH + 2 H(+) [RHEA:14109]

Pathway: L-proline biosynthesis (amino-acid biosynthesis) in Thermotoga maritima MSB8.
